Citrate cycle (TCA cycle) - Streptomyces carpaticus SCPM-O-B-9993
KEGG pathway scaf00020
Organism: Streptomyces carpaticus SCPM-O-B-9993 (Prokaryotes > Bacteria > Actinomycetota > Kitasatosporales)
Derived from the reference map by orthology, which does not show that the pathway is active here.
Only part of this genome's gene assignments is listed here.
Class: Metabolism > Carbohydrate metabolism

[Reactions]
* Enzyme N6-(dihydrolipoyl)lysine <=> Enzyme N6-(lipoyl)lysine. Enzyme N6-(dihydrolipoyl)lysine + NAD+ <=> Enzyme N6-(lipoyl)lysine + NADH + H+ (R07618, EC 1.8.1.4). Catalysed by dihydrolipoyl dehydrogenase: lpdA (N0X72_06800), lpdA (N0X72_13090).
* Succinyl-CoA <=> Succinate. ATP + Succinate + CoA <=> ADP + Orthophosphate + Succinyl-CoA (R00405, EC 6.2.1.5). Catalysed by succinyl-CoA synthetase alpha subunit: sucD (N0X72_18010); succinyl-CoA synthetase beta subunit: sucC (N0X72_18005).
* Pyruvate + Thiamin diphosphate => 2-(alpha-Hydroxyethyl)thiamine diphosphate. Pyruvate + Thiamin diphosphate <=> 2-(alpha-Hydroxyethyl)thiamine diphosphate + CO2 (R00014, EC 1.2.4.1). Catalysed by pyruvate dehydrogenase E1 component: aceE (N0X72_06815), aceE (N0X72_07655).
* 2-(alpha-Hydroxyethyl)thiamine diphosphate + Enzyme N6-(lipoyl)lysine <=> [Dihydrolipoyllysine-residue acetyltransferase] S-acetyldihydrolipoyllysine + Thiamin diphosphate (R03270, EC 1.2.4.1). Catalysed by pyruvate dehydrogenase E1 component: aceE.

[Modules complete in this genome]
* Citrate cycle, second carbon oxidation, 2-oxoglutarate => oxaloacetate (M00011)
